O-Antigen nucleotide sugar biosynthesis - Melitaea cinxia (Glanville fritillary)
KEGG pathway mcix00541
Organism: Melitaea cinxia (Glanville fritillary) (Eukaryotes > Animals > Insects > Lepidoptera)
Derived from the reference map by orthology, which does not show that the pathway is active here.
Class: Metabolism > Glycan biosynthesis and metabolism

## GDP-L-Fuc biosynthesis, GDP-Man => GDP-L-Fuc (module M01016, complete in this genome)
Step 1: GDP-mannose => GDP-4-dehydro-6-deoxy-D-mannose. GDP-mannose <=> GDP-4-dehydro-6-deoxy-D-mannose + H2O (R00888, EC 4.2.1.47). Catalysed by GDPmannose 4,6-dehydratase: Gmd (123660813).
Step 2: GDP-4-dehydro-6-deoxy-D-mannose => GDP-L-fucose. GDP-L-fucose + NADP+ <=> GDP-4-dehydro-6-deoxy-D-mannose + NADPH + H+ (R05692, EC 1.1.1.271). Catalysed by GDP-L-fucose synthase: Gmer (123658120).

## CMP-Neu5Ac/Neu5Gc biosynthesis, animals, UDP-GlcNAc => CMP-Neu5Ac => CMP-Neu5Gc (module M00955, partly present)
Step 1: UDP-N-acetyl-alpha-D-glucosamine => N-Acetyl-D-mannosamine. Reaction R00414. No gene is listed for this step.
Step 2: N-Acetyl-D-mannosamine => N-Acetyl-D-mannosamine 6-phosphate. Reaction R02705. No gene is listed for this step.
Step 3: N-Acetyl-D-mannosamine 6-phosphate <=> N-Acetylneuraminate 9-phosphate. N-Acetylneuraminate 9-phosphate + Orthophosphate <=> N-Acetyl-D-mannosamine 6-phosphate + Phosphoenolpyruvate + H2O (R04435, EC 2.5.1.56, 2.5.1.57). Catalysed by sialic acid synthase: NANS (123656177).
Step 4: N-Acetylneuraminate 9-phosphate => N-Acetylneuraminate. N-Acetylneuraminate 9-phosphate + H2O <=> N-Acetylneuraminate + Orthophosphate (R01805, EC 3.1.3.29). Catalysed by N-acylneuraminate-9-phosphatase: 123662324.
Step 5: N-Acetylneuraminate <=> CMP-N-acetylneuraminate. CTP + N-Acetylneuraminate <=> Diphosphate + CMP-N-acetylneuraminate (R01117, EC 2.7.7.43). Catalysed by N-acylneuraminate/3-deoxy-D-glycero-D-galacto-nononate cytidylyltransferase: Csas (123657116).
Step 6: CMP-N-acetylneuraminate => CMP-N-glycoloylneuraminate. Reaction R01115. No gene is listed for this step.

## Further reactions
  UDP-glucose => UDP-glucuronate. UDP-glucose + H2O + 2 NAD+ <=> UDP-glucuronate + 2 NADH + 2 H+ (R00286, EC 1.1.1.22). Catalysed by UDPglucose 6-dehydrogenase: sgl (123667183).
  D-Mannose 6-phosphate => 3-Deoxy-D-glycero-D-galacto-non-2-ulopyranosonate 9-phosphate. Phosphoenolpyruvate + D-Mannose 6-phosphate + H2O <=> 3-Deoxy-D-glycero-D-galacto-non-2-ulopyranosonate 9-phosphate + Orthophosphate (R11439, EC 2.5.1.132). Catalysed by sialic acid synthase: NANS.
  3-Deoxy-D-glycero-D-galacto-non-2-ulopyranosonate => CMP-3-deoxy-D-glycero-D-galacto-non-2-ulopyranosonate. CTP + 3-Deoxy-D-glycero-D-galacto-non-2-ulopyranosonate <=> Diphosphate + CMP-3-deoxy-D-glycero-D-galacto-non-2-ulopyranosonate (R11441, EC 2.7.7.92). Catalysed by N-acylneuraminate/3-deoxy-D-glycero-D-galacto-nononate cytidylyltransferase: Csas.
  D-Mannose 1-phosphate <=> GDP-mannose. GTP + D-Mannose 1-phosphate <=> Diphosphate + GDP-mannose (R00885, EC 2.7.7.13). Catalysed by mannose-1-phosphate guanylyltransferase: Gmppb (123663818), Gmppa (123665622).
  N-Glycoloyl-neuraminate <=> CMP-N-glycoloylneuraminate. CTP + N-Glycoloyl-neuraminate <=> Diphosphate + CMP-N-glycoloylneuraminate (R04215, EC 2.7.7.43). Catalysed by N-acylneuraminate/3-deoxy-D-glycero-D-galacto-nononate cytidylyltransferase: Csas.
  Ferricytochrome b5 => Ferrocytochrome b5. NADH + 2 Ferricytochrome b5 <=> NAD+ + 2 Ferrocytochrome b5 + H+ (R00100, EC 1.6.2.2). Catalysed by cytochrome-b5 reductase: 123654662, 123660327, 123670082, 123670270.
  N-Acetylneuraminate => N-Acetyl-D-mannosamine. N-Acetylneuraminate <=> N-Acetyl-D-mannosamine + Pyruvate (R01811, EC 4.1.3.3). Catalysed by N-acetylneuraminate lyase: 123662193.
  D-Glucose 1-phosphate <=> UDP-glucose. UTP + D-Glucose 1-phosphate <=> Diphosphate + UDP-glucose (R00289, EC 2.7.7.9). Catalysed by UTP--glucose-1-phosphate uridylyltransferase: UGP (123664090).
  N-Acetyl-alpha-D-glucosamine 1-phosphate => UDP-N-acetyl-alpha-D-glucosamine. UTP + N-Acetyl-alpha-D-glucosamine 1-phosphate <=> Diphosphate + UDP-N-acetyl-alpha-D-glucosamine (R00416, EC 2.7.7.23). Catalysed by UDP-N-acetylglucosamine/UDP-N-acetylgalactosamine diphosphorylase: mmy (123666003).

## Modules complete in this genome
  GDP-L-Fuc biosynthesis, GDP-Man => GDP-L-Fuc (M01016)
